Organism: Haloarcula vallismortis ATCC 29715. Proteins placed by automatic annotation (unreviewed entries).

Sub-pathway: L-homocysteine from S-adenosyl-L-homocysteine
Step 1 of 1: adenosylhomocysteinase (EC 3.13.2.1). Genes: ahcY (C437_06095, M0JNA5)
  S-adenosyl-L-homocysteine + H2O = L-homocysteine + adenosine [RHEA:21708]

Pathway: L-homocysteine biosynthesis (amino-acid biosynthesis) in Haloarcula vallismortis ATCC 29715.
